Organism: Brassica napus
Source: MapMan bin assignment (PLAZA 5.0)

BRCA1-BARD1 heterodimer (12):
A02p41320, A09p68070, C01p15010, A08p15300, A03p15390, C08p52510, A03p39160, C03p47510, C03p83540, C02p25420, A01p12430, A01p26590

BRCC complex (15):
A03p00180, A03p10300, A03p61720, A05p16640, A06p48320, A07p26570, A10p19230, C01p05700, C03p00330, C03p11830, C04p25370, C06p17140, C06p28990, C07p59440, C09p55350

Resection MRE11-RAD50-NBS1 (MRN) complex (6):
A03p17990, A05p44410, A10p11550, C03p21030, C09p44570, C09p75830

Exonuclease (4):
A08p30550, A07p10450, C07p16090, C08p18420

Factor (5):
A05p27170, A09p02450, C01p42690, C05p41940, C09p02550

Smc5-Smc6 complex (20):
A01p10420, A03p07470, A03p47060, A05p19750, A05p34300, A06p02650, A07p18660, A08p08160, A10p18950, BNapus_Darmor_BZH_scaffold_38p01110, BNapus_Darmor_BZH_scaffold_38p01120, C01p12400, C02p03240, C03p08670, C04p23380, C05p33000, C05p52080, C06p06340, C07p45140, C09p54930

SsDNA endonuclease (2):
A04p07250, C04p40810

Single-strand annealing (SSA) pathway (6):
A04p21650 A08p35470 A09p08680 C04p57770 C08p03340 C09p09780

MapMan bin: DNA damage response > homologous recombination repair (HR)
Identifier: 14.3
Parent bin: DNA damage response
Child terms with annotated genes: DNA damage response > homologous recombination repair (HR) > BRCA1-BARD1 DNA-damage response heterodimer (12); DNA damage response > homologous recombination repair (HR) > BRCC DNA-damage response complex (15); DNA damage response > homologous recombination repair (HR) > DNA resection MRE11-RAD50-NBS1 (MRN) complex (6); DNA damage response > homologous recombination repair (HR) > exonuclease (EXO1) (4); DNA damage response > homologous recombination repair (HR) > repair factor (MDC1) (5); DNA damage response > homologous recombination repair (HR) > Smc5-Smc6 complex (20); DNA damage response > homologous recombination repair (HR) > ssDNA endonuclease (COM1/SAE2) (2); DNA damage response > homologous recombination repair (HR) > single-strand annealing (SSA) pathway (6)
